Valine, leucine, and isoleucine metabolism in Thermosipho affectus ik275mar
Subsystem of EMBL GEMs Thermosipho affectus ik275mar, a genome-scale metabolic model of Thermosipho affectus ik275mar. It holds 7 reactions and 1 gene.
The model file names no subsystems; reactions are grouped by the subsystem or pathway that their identifiers have in BiGG, VMH, KEGG or MetaCyc, so a group may be only a fragment of its pathway.

reaction | equation | compartment | EC | gene rule | PMID
2-aceto-2-hydroxybutanoate synthase | 2-Oxobutanoate + H+ + Pyruvate -> (S)-2-Aceto-2-hydroxybutanoate + CO2 | cytosol | 2.2.1.6 | - | -
Ketol-acid reductoisomerase (2-Acetolactate) | (S)-2-Aceto-2-hydroxybutanoate + H+ + NADPH <-> (R)-2,3-Dihydroxy-3-methylpentanoate + NADP+ | cytosol | 1.1.1.86 | - | -
Dihydroxy-acid dehydratase (2,3-dihydroxy-3-methylpentanoate) | (R)-2,3-Dihydroxy-3-methylpentanoate -> (S)-3-Methyl-2-oxopentanoate + H2O | cytosol | 4.2.1.9 | - | -
Isoleucine transaminase | 2-Oxoglutarate + L-Isoleucine <-> (S)-3-Methyl-2-oxopentanoate + L-Glutamate | cytosol | 2.6.1.42 | WP_077198109.1 | -
Leucine transaminase | 2-Oxoglutarate + L-Leucine <-> 4-Methyl-2-oxopentanoate + L-Glutamate | cytosol | 2.6.1.67 | WP_077198109.1 | -
L leucine dehydrogenase | H2O + L-Leucine + NAD+ <-> 4-Methyl-2-oxopentanoate + H+ + NADH + Ammonium | cytosol | 1.4.1.9 | - | -
Valine transaminase | 2-Oxoglutarate + L-Valine <-> 3-Methyl-2-oxobutanoate + L-Glutamate | cytosol | 2.6.1.6 | WP_077198109.1 | -